Pathway: Fructose and mannose metabolism - Colletotrichum lupini
KEGG pathway clup00051
Organism: Colletotrichum lupini (Eukaryotes > Fungi > Ascomycetes > Sordariomycetes)
Genes are placed on KEGG's reference pathway by orthology. The organism may not use every step.
Only part of this genome's gene assignments is listed here.
Class: Metabolism > Carbohydrate metabolism

GDP-Man biosynthesis, Man => GDP-Man (module M01015, complete in this genome)
Step 1: D-Mannose => D-Mannose 6-phosphate. ATP + D-Mannose <=> ADP + D-Mannose 6-phosphate (R01326, EC 2.7.1.1). Catalysed by hexokinase: CLUP02_00274, CLUP02_05714, CLUP02_07321, CLUP02_09199.
Step 2: D-Mannose 6-phosphate <=> D-Mannose 1-phosphate (R01818, EC 5.4.2.8). Catalysed by phosphomannomutase: CLUP02_05720.
Step 3: D-Mannose 1-phosphate => GDP-mannose. GTP + D-Mannose 1-phosphate <=> Diphosphate + GDP-mannose (R00885, EC 2.7.7.13). Catalysed by mannose-1-phosphate guanylyltransferase: CLUP02_00222, CLUP02_11356.

Further reactions
- D-Fructose 6-phosphate <=> D-Mannose 6-phosphate. D-Mannose 6-phosphate <=> D-Fructose 6-phosphate (R00772, EC 5.3.1.8). Catalysed by mannose-6-phosphate isomerase: CLUP02_11231, CLUP02_15524.
- D-Fructose => D-Fructose 6-phosphate. ATP + D-Fructose <=> ADP + D-Fructose 6-phosphate (R00760, EC 2.7.1.1). Catalysed by hexokinase: CLUP02_00274, CLUP02_05714, CLUP02_07321, CLUP02_09199.
- D-Fructose 6-phosphate => D-Fructose 1,6-bisphosphate. ATP + D-Fructose 6-phosphate <=> ADP + D-Fructose 1,6-bisphosphate (R00756, EC 2.7.1.11). Catalysed by 6-phosphofructokinase 1: CLUP02_08689.
- D-Fructose 1,6-bisphosphate => D-Fructose 6-phosphate. D-Fructose 1,6-bisphosphate + H2O <=> D-Fructose 6-phosphate + Orthophosphate (R00762, EC 3.1.3.11). Catalysed by fructose-1,6-bisphosphatase I: CLUP02_16504.
- D-Fructose 1,6-bisphosphate <=> D-Glyceraldehyde 3-phosphate. D-Fructose 1,6-bisphosphate <=> Glycerone phosphate + D-Glyceraldehyde 3-phosphate (R01068, EC 4.1.2.13). Catalysed by fructose-bisphosphate aldolase, class II: CLUP02_07287, CLUP02_14126, CLUP02_14331, CLUP02_16586, CLUP02_17620.
- D-Glyceraldehyde 3-phosphate <=> Glycerone phosphate (R01015, EC 5.3.1.1). Catalysed by triosephosphate isomerase (TIM): CLUP02_03186, CLUP02_12910.
- D-Fructose 6-phosphate => beta-D-Fructose 2,6-bisphosphate. ATP + D-Fructose 6-phosphate <=> ADP + beta-D-Fructose 2,6-bisphosphate (R13202, EC 2.7.1.105). Catalysed by 6-phosphofructo-2-kinase: CLUP02_00772.
- beta-D-Fructose 2,6-bisphosphate => D-Fructose 6-phosphate. beta-D-Fructose 2,6-bisphosphate + H2O <=> D-Fructose 6-phosphate + Orthophosphate (R00763, EC 3.1.3.46). Catalysed by 6-phosphofructo-2-kinase / fructose-2,6-biphosphatase 2: CLUP02_00642; 6-phosphofructo-2-kinase / fructose-2,6-biphosphatase 4: CLUP02_08059.
- D-Fructose => D-Fructose 1-phosphate. ATP + D-Fructose <=> ADP + D-Fructose 1-phosphate (R00866, EC 2.7.1.3). Catalysed by ketohexokinase: CLUP02_08234.
- D-Fructose 1-phosphate <=> Glycerone phosphate + D-Glyceraldehyde (R02568, EC 4.1.2.13). Catalysed by fructose-bisphosphate aldolase, class II: CLUP02_07287, CLUP02_14126, CLUP02_14331, CLUP02_16586, CLUP02_17620.
- D-Glyceraldehyde => D-Glyceraldehyde 3-phosphate. ATP + D-Glyceraldehyde <=> ADP + D-Glyceraldehyde 3-phosphate (R01059, EC 2.7.1.28). Catalysed by triose/dihydroxyacetone kinase / FAD-AMP lyase (cyclizing): CLUP02_07917, CLUP02_12908, CLUP02_16847, CLUP02_17623.
- 1,4-beta-D-Mannan => D-Mannose. 1,4-beta-D-Mannan + (n-1) H2O <=> n D-Mannose (R01332, EC 3.2.1.78). Catalysed by mannan endo-1,4-beta-mannosidase: CLUP02_04842, CLUP02_07628, CLUP02_14387, CLUP02_15744.
- GDP-mannose => 2-(alpha-D-Mannosyl)-3-phosphoglycerate. GDP-mannose + 3-Phospho-D-glycerate <=> GDP + 2-(alpha-D-Mannosyl)-3-phosphoglycerate (R05768, EC 2.4.1.217). Catalysed by mannosyl-3-phosphoglycerate synthase: CLUP02_12643.
- L-Rhamnofuranose => L-Rhamnono-1,4-lactone. L-Rhamnofuranose + NAD+ <=> L-Rhamnono-1,4-lactone + NADH + H+ (R03942, EC 1.1.1.173). Catalysed by L-rhamnose 1-dehydrogenase: CLUP02_17412.
- L-Rhamnono-1,4-lactone => L-Rhamnonate. L-Rhamnono-1,4-lactone + H2O <=> L-Rhamnonate (R03772, EC 3.1.1.65). Catalysed by L-rhamnono-1,4-lactonase: CLUP02_10632.
- L-Rhamnonate => 2-Dehydro-3-deoxy-L-rhamnonate. L-Rhamnonate <=> 2-Dehydro-3-deoxy-L-rhamnonate + H2O (R03774, EC 4.2.1.90). Catalysed by L-rhamnonate dehydratase: CLUP02_17411.
- ADP-mannose => D-Mannose 1-phosphate. ADP-mannose + H2O <=> AMP + D-Mannose 1-phosphate (R02677, EC 3.6.1.21). Catalysed by ADP-sugar diphosphatase: CLUP02_08967.
- D-Sorbitol <=> D-Fructose. D-Sorbitol + NAD+ <=> D-Fructose + NADH + H+ (R00875, EC 1.1.1.14). Catalysed by L-iditol 2-dehydrogenase: CLUP02_14821, CLUP02_17601.
- D-Allose 6-phosphate <=> D-Allulose 6-phosphate (R09030, EC 5.3.1.6). Catalysed by ribose 5-phosphate isomerase B: CLUP02_12909, CLUP02_17619.
- L-Sorbose => D-Sorbitol. D-Sorbitol + NADP+ <=> L-Sorbose + NADPH + H+ (R07346, EC 1.1.1.289). Catalysed by sorbose reductase: CLUP02_04226, CLUP02_11912.
- L-Rhamnose => L-Rhamnono-1,4-lactone. L-Rhamnose + NADP+ <=> L-Rhamnono-1,4-lactone + NADPH + H+ (R10788, EC 1.1.1.377, 1.1.1.378). Catalysed by L-rhamnose 1-dehydrogenase: CLUP02_17412.
- L-Rhamnose => L-Rhamnono-1,4-lactone. L-Rhamnose + NAD+ <=> L-Rhamnono-1,4-lactone + NADH + H+ (R10995, EC 1.1.1.378). Catalysed by L-rhamnose 1-dehydrogenase: CLUP02_17412.
- D-Mannitol 1-phosphate <=> D-Fructose 6-phosphate. D-Mannitol 1-phosphate + NAD+ <=> D-Fructose 6-phosphate + NADH + H+ (R00758, EC 1.1.1.17). Catalysed by mannitol-1-phosphate 5-dehydrogenase: CLUP02_18288.
- Mannitol <=> D-Fructose. Mannitol + NAD+ <=> D-Fructose + NADH + H+ (R00868, EC 1.1.1.67). Catalysed by mannitol 2-dehydrogenase: CLUP02_02883.

Modules complete in this genome
- GDP-Man biosynthesis, Man => GDP-Man (M01015)
- GDP-Man biosynthesis, Fru-6P => GDP-Man (M01000)
